Entner-Doudoroff pathway in Sphingobium indicum UT26S

Class: Carbohydrate metabolism. Proteins placed by automatic annotation (unreviewed entries).

Member: phosphogluconate dehydratase (EC 4.2.1.12). Genes: edd (SJA_C1-20870, D4Z2T9)
  6-phospho-D-gluconate = 2-dehydro-3-deoxy-6-phospho-D-gluconate + H2O [RHEA:17277]
